Organism: Dianthus caryophyllus
Source: CarnationCyc enzyme list, placed on PMN pathways by enzyme name (computationally predicted pathway/genome database)

Reactions in order:
1. (R)-lactate + H+ => methylglyoxal + H2O (EC 4.2.1.130)
   enzyme: glyoxalase, encoded by DCA4536, DCA33846

Genes (2): DCA4536, DCA33846

The pathway described above is: methylglyoxal degradation IX

Identifier: PWY-8458
Pathway class: Methylglyoxal Detoxification
Linked pathways: methylglyoxal -> L-threonine degradation III (to methylglyoxal)
Evidence in the reference record: experimental
